Organism: Brassica napus
Source: MapMan bin assignment (PLAZA 5.0)

Chaperone (3):
A08p35270, C08p03560, C08p50100

Chaperone (6):
A02p38170, A04p26140, A05p11610, C01p18450, C04p15060, C04p63520

Chaperone (2):
C04p47490, A04p13700

MapMan bin: Cellular respiration > oxidative phosphorylation > ATP synthase complex > assembly
Identifier: 2.4.6.3
Parent bin: Cellular respiration > oxidative phosphorylation > ATP synthase complex
Child terms with annotated genes: Cellular respiration > oxidative phosphorylation > ATP synthase complex > assembly > chaperone (ATP10) (3); Cellular respiration > oxidative phosphorylation > ATP synthase complex > assembly > chaperone (ATP11) (6); Cellular respiration > oxidative phosphorylation > ATP synthase complex > assembly > chaperone (ATP12) (2)
